Oxidative phosphorylation - Mixta gaviniae
KEGG pathway pgz00190
Organism: Mixta gaviniae (Prokaryotes > Bacteria > Enterobacteria > Mixta)
Projected from a reference pathway through KEGG orthologs, so not all of it need apply to this organism.
Class: Metabolism > Energy metabolism

[Reactions]
Succinate + Quinone => Fumarate + Hydroquinone. Quinone + Succinate <=> Hydroquinone + Fumarate (R02164, EC 1.3.5.1). Catalysed by succinate dehydrogenase flavoprotein subunit: C2E15_06680; succinate dehydrogenase iron-sulfur subunit: sdhB (C2E15_06685); succinate dehydrogenase cytochrome b subunit: C2E15_06670; succinate dehydrogenase membrane anchor subunit: sdhD (C2E15_06675); succinate dehydrogenase flavoprotein subunit: C2E15_18710; succinate dehydrogenase iron-sulfur subunit: C2E15_18715; succinate dehydrogenase subunit C: C2E15_18720.
Ubiquinone + NADH + H+ => Ubiquinol + NAD+. Ubiquinone + NADH + H+ + 4 H+ <=> Ubiquinol + NAD+ + 4 H+ (R11945, EC 7.1.1.2). Catalysed by NADH-quinone oxidoreductase subunit E: C2E15_14445; NADH-quinone oxidoreductase subunit F: C2E15_14440; NADH-quinone oxidoreductase subunit G: C2E15_14435; NADH-quinone oxidoreductase subunit H: C2E15_14430; NADH-quinone oxidoreductase subunit I: C2E15_14425; NADH-quinone oxidoreductase subunit J: C2E15_14420; NADH-quinone oxidoreductase subunit K: C2E15_14415; NADH-quinone oxidoreductase subunit L: C2E15_14410; NADH-quinone oxidoreductase subunit M: C2E15_14405; NADH-quinone oxidoreductase subunit N: C2E15_14400; NADH-quinone oxidoreductase subunit C/D: C2E15_14450.

[Other genes on the map]
C2E15_14460: NADH-quinone oxidoreductase subunit
C2E15_14455: NADH-quinone oxidoreductase subunit
C2E15_08415: FAD-dependent oxidoreductase [K03885; EC 1.6.5.9]
C2E15_05840: protoheme IX farnesyltransferase [K02257; EC 2.5.1.141]
C2E15_05845: cytochrome o ubiquinol oxidase subunit IV [K02300]
C2E15_05850: cytochrome o ubiquinol oxidase subunit III [K02299]
C2E15_05855: cytochrome o ubiquinol oxidase subunit I [K02298; EC 7.1.1.3]
C2E15_05860: cytochrome o ubiquinol oxidase subunit II [K02297; EC 7.1.1.3]
C2E15_06715: cytochrome d terminal oxidase subunit 1 [K00425; EC 7.1.1.7]
C2E15_09510: cytochrome ubiquinol oxidase subunit I [K00425; EC 7.1.1.7]
C2E15_09640: cytochrome ubiquinol oxidase subunit I [K00425; EC 7.1.1.7]
cydB (C2E15_06720): cytochrome d ubiquinol oxidase subunit II [K00426; EC 7.1.1.7]
cydB (C2E15_09505): cytochrome d ubiquinol oxidase subunit II [K00426; EC 7.1.1.7]
C2E15_09635: cytochrome bd-type quinol oxidase, subunit 2 [K00426; EC 7.1.1.7]
C2E15_06725: cytochrome bd-I oxidase subunit CydX [K00424; EC 7.1.1.7]
atpA (C2E15_00040): F0F1 ATP synthase subunit alpha [K02111; EC 7.1.2.2, 7.2.2.1]
atpD (C2E15_00050): F0F1 ATP synthase subunit beta [K02112; EC 7.1.2.2, 7.2.2.1]
C2E15_00045: F0F1 ATP synthase subunit gamma [K02115]
C2E15_00035: F0F1 ATP synthase subunit delta [K02113]
atpC (C2E15_00055): F0F1 ATP synthase subunit epsilon [K02114]
C2E15_00020: F0F1 ATP synthase subunit
C2E15_00030: F0F1 ATP synthase subunit
C2E15_00025: ATP synthase subunit

[Modules complete in this genome]
Cytochrome bd ubiquinol oxidase (M00153)
NADH:quinone oxidoreductase, prokaryotes (M00144)
Succinate dehydrogenase, prokaryotes (M00149)
Cytochrome o ubiquinol oxidase (M00417)
F-type ATPase, prokaryotes and chloroplasts (M00157)
